DRD2: predicted functional interactions
Reactome functional interaction network. Organism: Homo sapiens.

- DRD2 has a predicted functional interaction (classifier score) with ADORA2A (0.94), CNR1 (0.94), DISC1 (0.92), DNM2 (0.91), DRD4 (0.90), GABBR1 (0.89), GNB5 (0.89), HRH3 (0.91), HTR2A (0.90), LPAR1 (0.90), OPRM1 (0.93), OXTR (0.93), SSTR2 (0.91).